Organism: Erigeron canadensis
Source: MapMan bin assignment (PLAZA 5.0)

Genes assigned to this bin (2):
- ECA234G1945
- ECA236G2942

MapMan bin: Cell wall organisation > pectin > homogalacturonan > biosynthesis > methyltransferase (QUA)
Identifier: 21.3.1.1.2
Parent bin: Cell wall organisation > pectin > homogalacturonan > biosynthesis
